MapMan bin: Solute transport > carrier-mediated transport > BART superfamily > AEC family > auxin efflux transporter (PIN)
Species: Setaria italica
Database: MapMan bin assignment (PLAZA 5.0)
Identifier: 24.2.5.2.1
Parent bin: Solute transport > carrier-mediated transport > BART superfamily > AEC family

Genes assigned to this bin (15):
- Seita.1G317400
- Seita.2G264800
- Seita.2G266100
- Seita.3G082700
- Seita.3G136000
- Seita.4G101300
- Seita.4G189600
- Seita.5G241500
- Seita.5G295300
- Seita.5G351400
- Seita.5G429600
- Seita.6G221100
- Seita.7G313600
- Seita.7G323600
- Seita.8G021700
